# Nucleotide metabolism > purines > catabolism > allantoate amidohydrolase

Organism: Arabidopsis thaliana
Source: MapMan bin assignment (Mercator4 X4, Ensembl Plants 39)

Genes assigned to this bin (1):
- AAH (allantoate amidohydrolase)

Identifier: 6.1.2.8
Parent bin: Nucleotide metabolism > purines > catabolism
